KDO(2)-lipid A biosynthesis in Candidatus Pelagibacter giovannonii

Class: Glycolipid biosynthesis. Proteins placed by automatic annotation (unreviewed entries).

Other members. Genes: acpP (E5R92_02525, A0A6H1Q2C8)
